Organism: Pseudomonas cavernicola. Proteins placed by automatic annotation (unreviewed entries).

Sub-pathway: XMP from xanthine
Step 1 of 1: xanthine phosphoribosyltransferase (EC 2.4.2.22). Genes: xpt (D3879_06360, A0A418XK91)
  XMP + diphosphate = xanthine + 5-phospho-alpha-D-ribose 1-diphosphate [RHEA:10800]

Pathway: XMP biosynthesis via salvage pathway (purine metabolism) in Pseudomonas cavernicola.
